# Pinene, camphor and geraniol degradation - Rickettsia akari
KEGG pathway rak00907
Organism: Rickettsia akari (Prokaryotes > Bacteria > Alphaproteobacteria > Rickettsia)
The steps and any description are KEGG's general ones. This genome's genes are matched to them by orthology.
Class: Metabolism > Metabolism of terpenoids and polyketides

Reactions:
* (2E)-5-Methylhexa-2,4-dienoyl-CoA => 3-Hydroxy-5-methylhex-4-enoyl-CoA. (2E)-5-Methylhexa-2,4-dienoyl-CoA + H2O <=> 3-Hydroxy-5-methylhex-4-enoyl-CoA (R08093, EC 4.2.1.17). Catalysed by 3-hydroxyacyl-CoA dehydrogenase / enoyl-CoA hydratase / 3-hydroxybutyryl-CoA epimerase: A1C_04325.
* 3-Hydroxy-5-methylhex-4-enoyl-CoA => 5-Methyl-3-oxo-4-hexenoyl-CoA. 3-Hydroxy-5-methylhex-4-enoyl-CoA + NAD+ <=> 5-Methyl-3-oxo-4-hexenoyl-CoA + NADH + H+ (R08094, EC 1.1.1.35). Catalysed by 3-hydroxyacyl-CoA dehydrogenase / enoyl-CoA hydratase / 3-hydroxybutyryl-CoA epimerase: A1C_04325.
* cis-2-Methyl-5-isopropylhexa-2,5-dienoyl-CoA => 3-Hydroxy-2,6-dimethyl-5-methylene-heptanoyl-CoA. cis-2-Methyl-5-isopropylhexa-2,5-dienoyl-CoA + H2O <=> 3-Hydroxy-2,6-dimethyl-5-methylene-heptanoyl-CoA (R06411, EC 4.2.1.17). Catalysed by 3-hydroxyacyl-CoA dehydrogenase / enoyl-CoA hydratase / 3-hydroxybutyryl-CoA epimerase: A1C_04325.
* trans-2-Methyl-5-isopropylhexa-2,5-dienoyl-CoA => 3-Hydroxy-2,6-dimethyl-5-methylene-heptanoyl-CoA. trans-2-Methyl-5-isopropylhexa-2,5-dienoyl-CoA + H2O <=> 3-Hydroxy-2,6-dimethyl-5-methylene-heptanoyl-CoA (R06412, EC 4.2.1.17). Catalysed by 3-hydroxyacyl-CoA dehydrogenase / enoyl-CoA hydratase / 3-hydroxybutyryl-CoA epimerase: A1C_04325.
